A KEGG organism pathway
Organism: Floricoccus penangensis (Prokaryotes > Bacteria > Bacilli > Floricoccus)
Genes are placed on KEGG's reference pathway by orthology. The organism may not use every step.
Only part of this genome's gene assignments is listed here.

## Reaction sequence 1
1. D-Glucose 1-phosphate => dTDP-glucose. dTTP + D-Glucose 1-phosphate <=> Diphosphate + dTDP-glucose (R02328, EC 2.7.7.24). Catalysed by glucose-1-phosphate thymidylyltransferase: rfbA (KIW23_01540).
2. dTDP-glucose => dTDP-4-oxo-6-deoxy-D-glucose. dTDP-glucose <=> dTDP-4-oxo-6-deoxy-D-glucose + H2O (R06513, EC 4.2.1.46). Catalysed by dTDP-glucose 4,6-dehydratase: rfbB (KIW23_01550).
3. dTDP-4-oxo-6-deoxy-D-glucose <=> dTDP-4-dehydro-beta-L-rhamnose (R06514, EC 5.1.3.13). Catalysed by dTDP-4-dehydrorhamnose 3,5-epimerase: KIW23_01545.
4. dTDP-4-dehydro-beta-L-rhamnose => dTDP-L-rhamnose. dTDP-L-rhamnose + NADP+ <=> dTDP-4-dehydro-beta-L-rhamnose + NADPH + H+ (R02777, EC 1.1.1.133). Catalysed by dTDP-4-dehydrorhamnose reductase: rfbD (KIW23_01560).

## Further reactions
  D-Glucose 1-phosphate <=> UDP-glucose. UTP + D-Glucose 1-phosphate <=> Diphosphate + UDP-glucose (R00289, EC 2.7.7.9). Catalysed by UTP--glucose-1-phosphate uridylyltransferase: galU (KIW23_08675).
  N-Acetyl-alpha-D-glucosamine 1-phosphate => UDP-N-acetyl-alpha-D-glucosamine. UTP + N-Acetyl-alpha-D-glucosamine 1-phosphate <=> Diphosphate + UDP-N-acetyl-alpha-D-glucosamine (R00416, EC 2.7.7.23). Catalysed by bifunctional UDP-N-acetylglucosamine pyrophosphorylase / glucosamine-1-phosphate N-acetyltransferase: glmU (KIW23_03690).

This pathway is O-Antigen nucleotide sugar biosynthesis - Floricoccus penangensis.
KEGG pathway fpen00541
Class: Metabolism > Glycan biosynthesis and metabolism

## Modules complete in this genome
  dTDP-L-Rha biosynthesis, Glc-1P => dTDP-L-Rha (M00793)
